A KEGG organism pathway
Organism: Candidatus Wolfebacteria bacterium GW2011_GWB1_47_1 (Prokaryotes > Bacteria > Bacteria incertae sedis > Bacteria candidate phyla)
Derived from the reference map by orthology, which does not show that the pathway is active here.
Only part of this genome's gene assignments is listed here.

[Reactions]
S-Adenosylmethioninamine + Putrescine => Spermidine. S-Adenosylmethioninamine + Putrescine <=> 5'-Methylthioadenosine + Spermidine (R01920, EC 2.5.1.16). Catalysed by spermidine synthase: UX70_C0001G0149.

Name of this pathway: Arginine and proline metabolism - Candidatus Wolfebacteria bacterium GW2011_GWB1_47_1
KEGG pathway pwo00330
Class: Metabolism > Amino acid metabolism
